Glycerophospholipid metabolism in Clavibacter michiganensis

Class: Membrane lipid metabolism. Proteins placed by automatic annotation (unreviewed entries).

Member: glycerol-3-phosphate dehydrogenase [NAD(P)(+)] (EC 1.1.1.94); glycerol-3-phosphate dehydrogenase (NAD(+)) (EC 1.1.1.8). Genes: gpsA (BFL37_08250, A0A251YKU6)
  sn-glycerol 3-phosphate + NAD(+) = dihydroxyacetone phosphate + NADH + H(+) [RHEA:11092]
  sn-glycerol 3-phosphate + NADP(+) = dihydroxyacetone phosphate + NADPH + H(+) [RHEA:11096]
